Glycolysis in Methanococcoides vulcani

Class: Carbohydrate degradation. Proteins placed by automatic annotation (unreviewed entries).

Sub-pathway: D-glyceraldehyde 3-phosphate and glycerone phosphate from D-glucose
Step 2 of 4: glucose-6-phosphate isomerase (EC 5.3.1.9). Genes: SAMN04488587_0115 (A0A1H9Y172)
  alpha-D-glucose 6-phosphate = beta-D-fructose 6-phosphate [RHEA:11816]

Sub-pathway: D-glyceraldehyde 3-phosphate from glycerone phosphate
Step 1 of 1: triose-phosphate isomerase (EC 5.3.1.1). Genes: tpiA (SAMN04488587_0871, A0A1H9Z5S2)
  D-glyceraldehyde 3-phosphate = dihydroxyacetone phosphate [RHEA:18585]

Sub-pathway: pyruvate from D-glyceraldehyde 3-phosphate
Step 1 of 5: glyceraldehyde-3-phosphate dehydrogenase (phosphorylating) (EC 1.2.1.12); glyceraldehyde-3-phosphate dehydrogenase (NAD(P)(+)) (phosphorylating) (EC 1.2.1.59). Genes: gap (SAMN04488587_2302, A0A1I0BQI7)
  D-glyceraldehyde 3-phosphate + phosphate + NAD(+) = (2R)-3-phospho-glyceroyl phosphate + NADH + H(+) [RHEA:10300]
  D-glyceraldehyde 3-phosphate + phosphate + NADP(+) = (2R)-3-phospho-glyceroyl phosphate + NADPH + H(+) [RHEA:10296]
Step 2 of 5: phosphoglycerate kinase (EC 2.7.2.3). Genes: pgk (SAMN04488587_0300, A0A1H9Y6Z0)
  (2R)-3-phosphoglycerate + ATP = (2R)-3-phospho-glyceroyl phosphate + ADP [RHEA:14801]
Step 3 of 5: phosphoglycerate mutase (2,3-diphosphoglycerate-dependent) (EC 5.4.2.11); phosphoglycerate mutase (2,3-diphosphoglycerate-independent) (EC 5.4.2.12). Genes: apgM (SAMN04488587_0859, A0A1H9Z4T3), gpmI (SAMN04488587_2331, A0A1I0BUY4)
  (2R)-2-phosphoglycerate = (2R)-3-phosphoglycerate [RHEA:15901]
Step 4 of 5: phosphopyruvate hydratase (EC 4.2.1.11). Genes: eno (SAMN04488587_1788, A0A1I0AUF5)
  (2R)-2-phosphoglycerate = phosphoenolpyruvate + H2O [RHEA:10164]
Step 5 of 5: pyruvate kinase (EC 2.7.1.40). Genes: SAMN04488587_1214 (A0A1H9ZRK5)
  pyruvate + ATP = phosphoenolpyruvate + ADP + H(+) [RHEA:18157]

Not placed at a step:
Member: ADP-specific phosphofructokinase (EC 2.7.1.146). Genes: pfkC (SAMN04488587_0314, A0A1H9Y7N3)
  beta-D-fructose 6-phosphate + ADP = beta-D-fructose 1,6-bisphosphate + AMP + H(+) [RHEA:20105]
